Pantothenate/CoA biosynthesis in Simplicispira suum SC1-8

Genome GCF_003008595.1 (Betaproteobacteria); 7 of 13 orthologous groups present.

- PanB, Ketopantoate hydroxymethyltransferase (COG0413; EC 2.1.2.11): C6571_RS11845 (WP_106446857.1, 297 aa)
  (6R)-5,10-methylene-5,6,7,8-tetrahydrofolate + 3-methyl-2-oxobutanoate + H2O = 2-dehydropantoate + (6S)-5,6,7,8-tetrahydrofolate
- PanE, Ketopantoate reductase (COG1893; EC 1.1.1.169): C6571_RS08185 (WP_106446247.1, 311 aa), C6571_RS14675 (WP_245901300.1, 350 aa)
  (R)-pantoate + NADP(+) = 2-dehydropantoate + NADPH + H(+)
- PanD, Aspartate 1-decarboxylase (COG0853; EC 4.1.1.11): C6571_RS02765 (WP_106448004.1, 126 aa)
  L-aspartate + H(+) = beta-alanine + CO2
- PanC, Pantothenate synthetase (pantoate--beta-alanine ligase, AMP-forming) (COG0414; EC 6.3.2.1): C6571_RS11840 (WP_106446856.1, 282 aa)
  (R)-pantoate + beta-alanine + ATP = (R)-pantothenate + AMP + diphosphate + H(+)
- CoaBC, Phosphopantothenoylcysteine synthetase (COG0452; EC 4.1.1.36;EC 6.3.2.5): C6571_RS13640 (WP_106447166.1, 409 aa)
  N-[(R)-4-phosphopantothenoyl]-L-cysteine + H(+) = (R)-4'-phosphopantetheine + CO2; (R)-4'-phosphopantothenate + L-cysteine + CTP = N-[(R)-4-phosphopantothenoyl]-L-cysteine + CMP + diphosphate + H(+)
- CoaD, Phosphopantetheine adenylyltransferase (COG0669; EC 2.7.7.3): C6571_RS12090 (WP_106446899.1, 170 aa)
  (R)-4'-phosphopantetheine + ATP + H(+) = 3'-dephospho-CoA + diphosphate
- CoaE, Dephospho-CoA kinase (COG0237; EC 2.7.1.24): C6571_RS03995 (WP_106445546.1, 199 aa)
  3'-dephospho-CoA + ATP = ADP + CoA + H(+)
Not found in this genome: GadA (COG0076), aPPS (COG1701), CoaA (COG1072), PanK (COG5146), PoK (COG1829), CAB4 (COG1019)
